Pathway: Bacterial secretion system - Tenacibaculum maritimum
KEGG pathway tmar03070
Organism: Tenacibaculum maritimum (Prokaryotes > Bacteria > Bacteroidota > Tenacibaculum)
The steps and any description are KEGG's general ones. This genome's genes are matched to them by orthology.
Class: Environmental Information Processing > Membrane transport

Genes
  MARIT_0326: Outer membrane efflux protein precursor [K12340]
  secDF (MARIT_2572): Preprotein translocase SecD and SecF subunits [K12257]
  secE (MARIT_0974): Protein translocase subunit SecE [K03073]
  secG (MARIT_0746): Preprotein translocase SecG subunit [K03075]
  secY (MARIT_2350): Preprotein translocase, membrane subunit SecY [K03076]
  yajC (MARIT_2282): Preprotein translocase subunit [K03210]
  oxaA (MARIT_1903): Inner membrane protein OxaA [K03217]
  secA (MARIT_1895): Protein translocase subunit SecA [K03070; EC 7.4.2.8]
  ftsY (MARIT_2311): Signal recognition particle receptor FtsY [K03110]
  ffh (MARIT_1324): Signal Recognition Particle (SRP) component with 4.5S RNA (ffs) [K03106; EC 3.6.5.4]
  tatA (MARIT_3080): Sec-independent protein translocase protein TatA [K03116]
  tatA (MARIT_0005): Sec-independent protein translocase protein TatA [K03116]
  tatC (MARIT_1493): Sec-independent protein translocase protein TatC [K03118]
  MARIT_2412: Rhs element Vgr protein [K11904]
  MARIT_0804: Rhs element Vgr protein [K11904]
  MARIT_0834: Rhs element Vgr protein [K11904]
  MARIT_2692: Rhs element Vgr protein [K11904]
  MARIT_1154: Rhs element Vgr protein [K11904]
  MARIT_1956: Rhs element Vgr protein [K11904]
